Glycerol degradation via glycerol kinase pathway in Chryseobacterium shigense

Class: Polyol metabolism. Proteins placed by automatic annotation (unreviewed entries).

Sub-pathway: sn-glycerol 3-phosphate from glycerol
Step 1 of 1: glycerol kinase (EC 2.7.1.30). Genes: glpK (SAMN05421639_103216, A0A1N7IDS6), glpK (HNP36_002839, A0A841N4D5)
  glycerol + ATP = sn-glycerol 3-phosphate + ADP + H(+) [RHEA:21644]
